# Taurine and hypotaurine metabolism - Leptolyngbya boryana
KEGG pathway lbo00430
Organism: Leptolyngbya boryana (Prokaryotes > Bacteria > Cyanobacteriota > Leptolyngbya)
Derived from the reference map by orthology, which does not show that the pathway is active here.
Class: Metabolism > Metabolism of other amino acids

[Reactions]
  Acetyl phosphate <=> Acetate. ATP + Acetate <=> ADP + Acetyl phosphate (R00315, EC 2.7.2.1). Catalysed by acetate kinase: LBWT_15620.
  Taurine => 5-L-Glutamyl-taurine. (5-L-Glutamyl)-peptide + Taurine <=> Peptide + 5-L-Glutamyl-taurine (R01687, EC 2.3.2.2). Catalysed by gamma-glutamyltranspeptidase / glutathione hydrolase: LBWT_29380, LBWT_57590.
  L-Alanine <=> Pyruvate. L-Alanine + NAD+ + H2O <=> Pyruvate + Ammonia + NADH + H+ (R00396, EC 1.4.1.1). Catalysed by alanine dehydrogenase: LBWT_24330.
